AMP biosynthesis via de novo pathway in [Clostridium] asparagiforme DSM 15981

Class: Purine metabolism. Proteins placed by automatic annotation (unreviewed entries).

Sub-pathway: AMP from IMP
Step 2 of 2: adenylosuccinate lyase (EC 4.3.2.2). Genes: purB (CLOSTASPAR_02949, C0D112)
  (2S)-2-[5-amino-1-(5-phospho-beta-D-ribosyl)imidazole-4-carboxamido]succinate = 5-amino-1-(5-phospho-beta-D-ribosyl)imidazole-4-carboxamide + fumarate [RHEA:23920]
  N(6)-(1,2-dicarboxyethyl)-AMP = fumarate + AMP [RHEA:16853]

Not placed at a step:
Other members. Genes: CLOSTASPAR_01242 (C0CW88)
